AZU1: predicted functional interactions
Reactome functional interaction network. Organism: Homo sapiens.

AZU1 has a predicted functional interaction (classifier score) with CTSG (0.91).